# Predicted complex CHRNA1-DST-ZDHHC9
Organism: Homo sapiens
Complex Portal accession: CPX-12151

Components:
1. CHRNA1 (Acetylcholine receptor subunit alpha, UniProt P02708)
2. DST (Dystonin, UniProt Q03001)
3. ZDHHC9 (Palmitoyltransferase ZDHHC9, UniProt Q9Y397)

hu.MAP: huMAP3_07146.1
Evidence: machine learning method evidence used in automatic assertion (ECO:0008004)